Organism: Allium sativum
Source: MapMan bin assignment (PLAZA 5.0)

Genes assigned to this bin (2):
- Asa6G02886
- Asa7G05505

MapMan bin: RNA processing > RNA surveillance > exosome complex > associated co-factor activities > SUPERKILLER (SKI) regulation complex > associated EXO9 interaction GTPase (SKI7)
Identifier: 16.4.1.2.6.4
Parent bin: RNA processing > RNA surveillance > exosome complex > associated co-factor activities > SUPERKILLER (SKI) regulation complex
